Organism: Nasonia vitripennis. Proteins placed by automatic annotation (unreviewed entries).

Sub-pathway: L-homocysteine from S-adenosyl-L-homocysteine
Step 1 of 1: adenosylhomocysteinase (EC 3.13.2.1). Genes: GeneID_100113808 (A0A7M6UV94), LOC100121788 (A0A7M7H6N2)
  S-adenosyl-L-homocysteine + H2O = L-homocysteine + adenosine [RHEA:21708]

Pathway: L-homocysteine biosynthesis (amino-acid biosynthesis) in Nasonia vitripennis.
